Organism: Ureibacillus xyleni. Proteins placed by automatic annotation (unreviewed entries).

Sub-pathway: CoA from (R)-pantothenate
Step 1 of 5: pantothenate kinase (EC 2.7.1.33). Genes: coaX (SAMN05880501_12047, A0A285TSF0)
  (R)-pantothenate + ATP = (R)-4'-phosphopantothenate + ADP + H(+) [RHEA:16373]
Step 4 of 5: pantetheine-phosphate adenylyltransferase (EC 2.7.7.3). Genes: coaD (SAMN05880501_101475, A0A285REH2)
  (R)-4'-phosphopantetheine + ATP + H(+) = 3'-dephospho-CoA + diphosphate [RHEA:19801]
Step 5 of 5: dephospho-CoA kinase (EC 2.7.1.24). Genes: coaE (SAMN05880501_103182, A0A285SC63)
  3'-dephospho-CoA + ATP = ADP + CoA + H(+) [RHEA:18245]

Pathway: coenzyme A biosynthesis (cofactor biosynthesis) in Ureibacillus xyleni.
